A KEGG organism pathway
Organism: Myroides profundi (Prokaryotes > Bacteria > Bacteroidota > Myroides)
The steps and any description are KEGG's general ones. This genome's genes are matched to them by orthology.

Reaction sequence 1
Step 1: Tetrahydrofolate <=> 5,10-Methylenetetrahydrofolate. 5,10-Methylenetetrahydrofolate + Glycine + H2O <=> Tetrahydrofolate + L-Serine (R00945, EC 2.1.2.1). Catalysed by glycine hydroxymethyltransferase: MPR_1649, MPR_1480.
Step 2: 5,10-Methylenetetrahydrofolate <=> 5,10-Methenyltetrahydrofolate. 5,10-Methylenetetrahydrofolate + NADP+ <=> 5,10-Methenyltetrahydrofolate + NADPH (R01220, EC 1.5.1.5). Catalysed by methylenetetrahydrofolate dehydrogenase (NADP+) / methenyltetrahydrofolate cyclohydrolase: MPR_0975.
Step 3: 5,10-Methenyltetrahydrofolate <=> 10-Formyltetrahydrofolate. 5,10-Methenyltetrahydrofolate + H2O <=> 10-Formyltetrahydrofolate + H+ (R01655, EC 3.5.4.9). Catalysed by methylenetetrahydrofolate dehydrogenase (NADP+) / methenyltetrahydrofolate cyclohydrolase: MPR_0975.
Step 4: 10-Formyltetrahydrofolate <=> Tetrahydrofolate. Tetrahydrofolate + Formate + ATP <=> ADP + Orthophosphate + 10-Formyltetrahydrofolate (R00943, EC 6.3.4.3). Catalysed by formate--tetrahydrofolate ligase: MPR_2891.

Further reactions
* 5-Methyltetrahydrofolate <=> Tetrahydrofolate. 5-Methyltetrahydrofolate + L-Homocysteine <=> Tetrahydrofolate + L-Methionine (R00946, EC 2.1.1.13). Catalysed by 5-methyltetrahydrofolate--homocysteine methyltransferase: MPR_0302.
* Tetrahydrofolate <=> 5,10-Methylenetetrahydrofolate. [Protein]-S8-aminomethyldihydrolipoyllysine + Tetrahydrofolate <=> Dihydrolipoylprotein + 5,10-Methylenetetrahydrofolate + Ammonia (R04125, EC 2.1.2.10). Catalysed by glycine cleavage system T protein (aminomethyltransferase): MPR_1042.
* 5,10-Methylenetetrahydrofolate <=> Dihydrofolate. dUMP + 5,10-Methylenetetrahydrofolate <=> Dihydrofolate + dTMP (R02101, EC 2.1.1.45). Catalysed by thymidylate synthase: MPR_0646.
* Dihydrofolate <=> Tetrahydrofolate. Tetrahydrofolate + NAD+ <=> Dihydrofolate + NADH + H+ (R00936, EC 1.5.1.3). Catalysed by dihydrofolate reductase: MPR_0648.
* Dihydrofolate <=> Tetrahydrofolate. Tetrahydrofolate + NADP+ <=> Dihydrofolate + NADPH + H+ (R00939, EC 1.5.1.3). Catalysed by dihydrofolate reductase: MPR_0648.
* 5,10-Methylenetetrahydrofolate => 5-Methyltetrahydrofolate. 5-Methyltetrahydrofolate + NAD+ <=> 5,10-Methylenetetrahydrofolate + NADH + H+ (R07168, EC 1.5.1.54). Catalysed by methylenetetrahydrofolate reductase (NADH): MPR_0301.
* 5,10-Methenyltetrahydrofolate => Folinic acid. Folinic acid <=> 5,10-Methenyltetrahydrofolate + H2O (R02300, EC 2.1.2.10). Catalysed by glycine cleavage system T protein (aminomethyltransferase): MPR_1042.
* Folinic acid => 5,10-Methenyltetrahydrofolate. ATP + Folinic acid + H+ <=> ADP + Orthophosphate + 5,10-Methenyltetrahydrofolate (R02301, EC 6.3.3.2). Catalysed by 5-formyltetrahydrofolate cyclo-ligase: MPR_0163.
* 5,10-Methenyltetrahydrofolate => Tetrahydrofolate. 5'-Phosphoribosylglycinamide + 5,10-Methenyltetrahydrofolate + H2O <=> 5'-Phosphoribosyl-N-formylglycinamide + Tetrahydrofolate (R04326, EC 2.1.2.2). Catalysed by phosphoribosylglycinamide formyltransferase 1: MPR_3527.
* 10-Formyltetrahydrofolate => Tetrahydrofolate. L-Methionyl-tRNA + 10-Formyltetrahydrofolate <=> Tetrahydrofolate + N-Formylmethionyl-tRNA (R03940, EC 2.1.2.9). Catalysed by methionyl-tRNA formyltransferase: MPR_0860.
* 10-Formyltetrahydrofolate <=> Tetrahydrofolate. 10-Formyltetrahydrofolate + 5'-Phosphoribosylglycinamide <=> Tetrahydrofolate + 5'-Phosphoribosyl-N-formylglycinamide (R04325, EC 2.1.2.2). Catalysed by phosphoribosylglycinamide formyltransferase 1: MPR_3527.
* 10-Formyltetrahydrofolate <=> Tetrahydrofolate. 10-Formyltetrahydrofolate + 1-(5'-Phosphoribosyl)-5-amino-4-imidazolecarboxamide <=> Tetrahydrofolate + 1-(5'-Phosphoribosyl)-5-formamido-4-imidazolecarboxamide (R04560, EC 2.1.2.3). Catalysed by phosphoribosylaminoimidazolecarboxamide formyltransferase / IMP cyclohydrolase: MPR_0626.
* Folate => Tetrahydrofolate. Tetrahydrofolate + 2 NAD+ <=> Folate + 2 NADH + 2 H+ (R00937, EC 1.5.1.3). Catalysed by dihydrofolate reductase: MPR_0648.
* Folate => Tetrahydrofolate. Tetrahydrofolate + 2 NADP+ <=> Folate + 2 NADPH + 2 H+ (R00940, EC 1.5.1.3). Catalysed by dihydrofolate reductase: MPR_0648.
* Folate <=> Dihydrofolate. Dihydrofolate + NAD+ <=> Folate + NADH + H+ (R02235, EC 1.5.1.3). Catalysed by dihydrofolate reductase: MPR_0648.
* Folate <=> Dihydrofolate. Dihydrofolate + NADP+ <=> Folate + NADPH + H+ (R02236, EC 1.5.1.3). Catalysed by dihydrofolate reductase: MPR_0648.

This pathway is One carbon pool by folate - Myroides profundi.
KEGG pathway mpw00670
Class: Metabolism > Metabolism of cofactors and vitamins

Modules complete in this genome
* C1-unit interconversion, prokaryotes (M00140)
* Glycine cleavage system (M00621)
